Target: Daam1
Organism: Mus musculus (translated from human by orthology)
Identifier: Q8BPM0
Protein name: Disheveled-associated activator of morphogenesis 1

Regulation collected from pathway and interaction resources:
1. Dvl1 (Segment polarity protein dishevelled homolog DVL-1) activates Daam1 [HPRD, KEGG, SIGNOR, SPIKE, SignaLink3, Wang; PMID 11779461, 19365405, 20006983, 23331499]
2. Src (Proto-oncogene tyrosine-protein kinase Src) acts on Daam1 [DOMINO, PhosphoSite; PMID 31406243]
3. Signalling regulators without a cited paper, each activates Daam1: Ctcf, Tgfbr2 [Cui2007, Wang]
4. E2f4 (Transcription factor E2F4) regulates transcription of Daam1 [HTRIdb; PMID 17531812]
5. Foxo1 (Forkhead box protein O1) induces transcription of Daam1 [ReMap, TFactS, DoRothEA confidence A; PMID 12351634]
6. Foxp3 (Forkhead box protein P3) regulates transcription of Daam1 [HTRIdb; PMID 20554955]
7. Phosphorylation at Tyr652 by Src [PhosphoSite]
8. Binding partners, no direction known: Clca2 [Cui2007, Wang]; Daam1 [DIP, HINT, IntAct; PMID 18162551, 16630611, 17986009, 18218625]; Dvl2 [Cui2007, HPRD, SPIKE, Wang; PMID 11779461]; Nlk [SPIKE; PMID 12556497]; Ptch1 [Cui2007, Wang]; Rhoc [HINT, IntAct; PMID 18218625, 33961781]; Rhod [HINT, IntAct; PMID 18218625, 33961781]; Wnt7a [Cui2007, Wang]